Organism: Capsicum annuum
Source: MapMan bin assignment (PLAZA 5.0)

Genes assigned to this bin (1):
- CAN.G809.54

MapMan bin: Protein biosynthesis > ribosome biogenesis > rRNA biosynthesis > post-transcriptional rRNA modification > pseudouridylation > H/ACA small nucleolar ribonucleoprotein (snoRNP) rRNA pseudouridylation complex > pseudouridine synthase component Nap57/CBF5
Identifier: 17.1.1.2.2.1.1
Parent bin: Protein biosynthesis > ribosome biogenesis > rRNA biosynthesis > post-transcriptional rRNA modification > pseudouridylation > H/ACA small nucleolar ribonucleoprotein (snoRNP) rRNA pseudouridylation complex
